Organism: Paracoccus sanguinis. Proteins placed by automatic annotation (unreviewed entries).

Sub-pathway: L-homocysteine from O-succinyl-L-homoserine
Step 1 of 1. Genes: metZ (SAMN05444276_103235, A0A1H2ZV37)
  O-succinyl-L-homoserine + hydrogen sulfide = L-homocysteine + succinate [RHEA:27826]

Sub-pathway: L-homoserine from L-aspartate
Step 1 of 3: aspartate kinase (EC 2.7.2.4). Genes: SAMN05444276_102659 (A0A1H2XXF8)
  L-aspartate + ATP = 4-phospho-L-aspartate + ADP [RHEA:23776]
Step 2 of 3: aspartate-semialdehyde dehydrogenase (EC 1.2.1.11). Genes: asd (SAMN05444276_10568, A0A099FZY0)
  L-aspartate 4-semialdehyde + phosphate + NADP(+) = 4-phospho-L-aspartate + NADPH + H(+) [RHEA:24284]

Sub-pathway: L-methionine from L-homocysteine (MetH route)
Step 1 of 1: methionine synthase (EC 2.1.1.13). Genes: SAMN05444276_10191 (A0A1H2QQS1)
  (6S)-5-methyl-5,6,7,8-tetrahydrofolate + L-homocysteine = (6S)-5,6,7,8-tetrahydrofolate + L-methionine [RHEA:11172]

Sub-pathway: O-acetyl-L-homoserine from L-homoserine
Step 1 of 1: homoserine O-acetyltransferase (EC 2.3.1.31). Genes: metAA (SAMN05444276_101202, A0A1H2R2S9)
  L-homoserine + acetyl-CoA = O-acetyl-L-homoserine + CoA [RHEA:13701]

Not placed at a step:
Other members. Genes: SAMN05444276_10615 (A0A099G1G5)

Pathway: L-methionine biosynthesis via de novo pathway (amino-acid biosynthesis) in Paracoccus sanguinis.
